L-histidine degradation into L-glutamate in Geodermatophilus africanus

Class: Amino-acid degradation. Proteins placed by automatic annotation (unreviewed entries).

Sub-pathway: N-formimidoyl-L-glutamate from L-histidine
Step 1 of 3: histidine ammonia-lyase (EC 4.3.1.3). Genes: SAMN05660209_03653 (A0A1H3MJ37)
  L-histidine = trans-urocanate + NH4(+) [RHEA:21232]
Step 2 of 3: urocanate hydratase (EC 4.2.1.49). Genes: hutU (SAMN05660209_03654, A0A1H3MKV1)
  4-imidazolone-5-propanoate = trans-urocanate + H2O [RHEA:13101]
Step 3 of 3: imidazolonepropionase (EC 3.5.2.7). Genes: hutI (SAMN05660209_03655, A0A1H3MKY5)
  4-imidazolone-5-propanoate + H2O = N-formimidoyl-L-glutamate [RHEA:23660]
